Vesicle trafficking > multi-pathway trafficking regulation > clathrin coated vesicle (CCV) machinery > AP-5 cargo adaptor complex > medium subunit mu (AP5M)
Spirodela polyrhiza, MapMan bin assignment (MapMan store resource 545)

Identifier: 22.5.1.6.3
Parent bin: Vesicle trafficking > multi-pathway trafficking regulation > clathrin coated vesicle (CCV) machinery > AP-5 cargo adaptor complex

Genes assigned to this bin (1):
- spipo27g0017000
